Pathway: Fluorobenzoate degradation - Allobosea vestrisii
KEGG pathway bves00364
Organism: Allobosea vestrisii (Prokaryotes > Bacteria > Alphaproteobacteria > Allobosea)
Projected from a reference pathway through KEGG orthologs, so not all of it need apply to this organism.
Class: Metabolism > Xenobiotics biodegradation and metabolism

[Reactions]
  2-Bromomaleylacetate => 2-Maleylacetate. 2-Bromomaleylacetate + NADH + H+ <=> 2-Maleylacetate + NAD+ + Bromide (R07781, EC 1.3.1.32). Catalysed by maleylacetate reductase: QO058_29300, QO058_29480.
  Bromoxynil => 3,5-Dibromo-4-hydroxybenzamide. Bromoxynil + H2O <=> 3,5-Dibromo-4-hydroxybenzamide (R07780, EC 4.2.1.84). Catalysed by nitrile hydratase subunit alpha: nthA (QO058_15260); nitrile hydratase subunit beta: nthB (QO058_15265).
  3-Fluorocatechol => 2-Fluoro-cis,cis-muconate. 3-Fluorocatechol + Oxygen <=> 2-Fluoro-cis,cis-muconate (R08114, EC 1.13.11.1). Catalysed by catechol 1,2-dioxygenase: QO058_29295, QO058_29340.
  5-Fluoromuconolactone => 2-Maleylacetate. 5-Fluoromuconolactone + H2O <=> 2-Maleylacetate + Hydrofluoric acid (R08120, EC 3.1.1.45). Catalysed by carboxymethylenebutenolidase: QO058_12895, QO058_20260.
  4-Fluorocatechol => 3-Fluoro-cis,cis-muconate. 4-Fluorocatechol + Oxygen <=> 3-Fluoro-cis,cis-muconate (R08115, EC 1.13.11.1). Catalysed by catechol 1,2-dioxygenase: QO058_29295, QO058_29340.
  4-Fluoromuconolactone => 2-Maleylacetate. 4-Fluoromuconolactone + H2O <=> 2-Maleylacetate + Hydrofluoric acid (R08121, EC 3.1.1.45). Catalysed by carboxymethylenebutenolidase: QO058_12895, QO058_20260.
